Organism: Ostreococcus lucimarinus CCE9901. Proteins placed by automatic annotation (unreviewed entries).

Sub-pathway: (R)-pantoate from 3-methyl-2-oxobutanoate
Step 1 of 2: 3-methyl-2-oxobutanoate hydroxymethyltransferase (EC 2.1.2.11). Genes: PanB (OSTLU_119531, A4RSY4)
  (6R)-5,10-methylene-5,6,7,8-tetrahydrofolate + 3-methyl-2-oxobutanoate + H2O = 2-dehydropantoate + (6S)-5,6,7,8-tetrahydrofolate [RHEA:11824]

Sub-pathway: (R)-pantothenate from (R)-pantoate and beta-alanine
Step 1 of 1: pantoate--beta-alanine ligase (AMP-forming) (EC 6.3.2.1). Genes: OSTLU_35160 (A4S2R6)
  (R)-pantoate + beta-alanine + ATP = (R)-pantothenate + AMP + diphosphate + H(+) [RHEA:10912]

Pathway: (R)-pantothenate biosynthesis (cofactor biosynthesis) in Ostreococcus lucimarinus CCE9901.
